AGORA2 Anaerostipes caccae ERR2221232: genome-scale metabolic model of Anaerostipes caccae ERR2221232 (version 2.01)
AGORA2 reconstructs the metabolism of human-associated microbes: drafts from KBase/ModelSEED refined with the DEMETER pipeline (Heinken et al. 2023, PMID 36658342).

The model has 1102 reactions, 1011 metabolites and 911 genes. Metabolites by compartment: cytosol 900, extracellular space 111.

Subsystems (reactions, genes):
- Glycerophospholipid metabolism: 156, 28
- Exchange/demand reaction: 122, 114
- Transport, extracellular: 118, 184
- Fatty acid synthesis: 95, 13
- Nucleotide interconversion: 47, 37
- Cell wall biosynthesis: 38, 24
- Glycolysis/gluconeogenesis: 29, 55
- Valine, leucine, and isoleucine metabolism: 25, 26
- Vitamin B12 metabolism: 25, 12
- Folate metabolism: 22, 17
- Pyruvate metabolism: 18, 44
- Peptide metabolism: 18, 3
- NAD metabolism: 17, 12
- Pyrimidine catabolism: 17, 10
- Pentose phosphate pathway: 16, 54
- Terpenoid backbone biosynthesis: 14, 8
- Butanoate metabolism: 13, 14
- Arginine and proline metabolism: 13, 18
- Aminosugar metabolism: 13, 12
- Ubiquinone and other terpenoid-quinone biosynthesis: 13, 0
- Methionine and cysteine metabolism: 12, 13
- Pyrimidine synthesis: 12, 18
- Purine catabolism: 11, 12
- Purine synthesis: 11, 10
- Starch and sucrose metabolism: 11, 8
- Glycine, serine, alanine, and threonine metabolism: 11, 20
- Histidine metabolism: 11, 11
- CoA synthesis: 10, 10
- Vitamin B2 metabolism: 10, 10
- Phenylalanine metabolism: 10, 15
- Fructose and mannose metabolism: 10, 37
- Glyoxylate and dicarboxylate metabolism: 10, 10
- Tryptophan metabolism: 9, 9
- Plant polysaccharide degradation: 9, 3
- Fatty acid oxidation: 8, 4
- Thiamine metabolism: 8, 11
- Inositol phosphate metabolism: 7, 14
- Vitamin B6 metabolism: 7, 6
- Galactose metabolism: 7, 15
- Glutamate metabolism: 6, 12
- Alanine and aspartate metabolism: 6, 10
- Reactions with no subsystem: 6, 12
- Lysine metabolism: 5, 6
- Urea cycle: 5, 5
- Heme synthesis: 5, 6
- Citric acid cycle: 5, 5
- Pentose and glucuronate interconversions: 4, 7
- Beta-alanine metabolism: 4, 2
- Cholesterol metabolism: 4, 3
- Nucleotide salvage pathway: 3, 2
- Propanoate metabolism: 3, 6
- Tyrosine metabolism: 3, 7
- Unassigned: 3, 3
- Benzoate degradation: 2, 3
- Glutathione metabolism: 2, 3
- Biotin metabolism: 2, 4
- Nucleotide sugar metabolism: 2, 2
- tRNA Charging: 2, 2
- Biosynthesis of siderophore group nonribosomal peptides: 2, 2
- Naphthalene degradation: 2, 4
- ROS detoxification: 2, 4
- Carbon fixation pathways in prokaryotes: 1, 1
- Methane metabolism: 1, 5
- Phosphonate and phosphinate metabolism: 1, 1
- Tetrahydrobiopterin metabolism: 1, 1
- Miscellaneous: 1, 1
- Squalene and cholesterol synthesis: 1, 1
- Aminophosphonate metabolism: 1, 1
- Oxidative phosphorylation: 1, 1
- Selenoamino acid metabolism: 1, 1
- Lipopolysaccharide biosynthesis: 1, 1
- Sulfur metabolism: 1, 1